Malonyl-CoA biosynthesis in Perca fluviatilis

Class: Lipid metabolism. Proteins placed by automatic annotation (unreviewed entries).

Other members. Genes: PFLUV_G00194170 (A0A6A5DW48), PFLUV_G00070060 (A0A6A5EIJ5)
